EMBL GEMs Anaerocolumna jejuensis DSM 15929: Methylglyoxal Metabolism
Organism: Anaerocolumna jejuensis DSM 15929
5 reactions and 8 genes.
The model file names no subsystems; reactions are grouped by the subsystem or pathway that their identifiers have in BiGG, VMH, KEGG or MetaCyc, so a group may be only a fragment of its pathway.

reaction | equation | compartment | EC | gene rule | PMID
MGSA: Methylglyoxal synthase | Dihydroxyacetone phosphate → Methylglyoxal + Phosphate | cytosol | 4.2.3.3 | WP_073272061.1 or WP_073275354.1 (can also be spontaneous) | -
ALR2: Aldose reductase (methylglyoxal) | H+ + Methylglyoxal + NADPH → Acetol + NADP+ | cytosol | 1.1.1.- | WP_073280366.1 | -
LALDO2x: D-Lactaldehyde:NAD+ 1-oxidoreductase | H+ + Methylglyoxal + NADH → D-Lactaldehyde + NAD+ | cytosol | 1.1.1.79 | WP_073278048.1 | -
LGTHL: Lactoylglutathione lyase | Reduced glutathione + Methylglyoxal → (R)-S-Lactoylglutathione | cytosol | 4.4.1.5 | WP_073277187.1 | -
GLYOX: Hydroxyacylglutathione hydrolase | H2O + (R)-S-Lactoylglutathione → Reduced glutathione + H+ + D-Lactate | cytosol | 3.1.2.6 | WP_073275594.1 or WP_073275735.1 or WP_073278934.1 | -

Genes: WP_073280366.1, WP_073275594.1, WP_073275735.1, WP_073278934.1, WP_073278048.1, WP_073277187.1, WP_073272061.1, WP_073275354.1